Cell cycle organisation > mitosis and meiosis > meiotic recombination > DNA strand exchange > RAD51c-XRCC3 accessory DSB repair heterodimer > component XRCC3
Sequoiadendron giganteum, MapMan bin assignment (PLAZA 5.0)

Identifier: 13.3.5.4.3.2
Parent bin: Cell cycle organisation > mitosis and meiosis > meiotic recombination > DNA strand exchange > RAD51c-XRCC3 accessory DSB repair heterodimer

Genes assigned to this bin (1):
- SEGI_22217
